Citric Acid Cycle in Psychroflexus tropicus DSM 15496
Subsystem of EMBL GEMs Psychroflexus tropicus DSM 15496, a genome-scale metabolic model of Psychroflexus tropicus DSM 15496. It holds 12 reactions and 11 genes.
The model file names no subsystems; reactions are grouped by the subsystem or pathway that their identifiers have in BiGG, VMH, KEGG or MetaCyc, so a group may be only a fragment of its pathway.

- CoA + S Succinyldihydrolipoamide → Succinyl-CoA + Dihydrolipoamide in the cytosol. Oxoglutarate dehydrogenase (dihydrolipoamide S-succinyltransferase) (EC 2.3.1.61), encoded by WP_019037939.1.
- ATP + CoA + Succinate ⇌ ADP + Phosphate + Succinyl-CoA in the cytosol. Succinyl-CoA synthetase (ADP-forming) (EC 6.2.1.5), encoded by WP_019038663.1 and WP_019039015.1.
- Fumarate + Menaquinol 8 → Menaquinone 8 + Succinate in the cytosol. Fumarate reductase, no gene assigned.
- 2-Demethylmenaquinol 8 + Fumarate → 2-Demethylmenaquinone 8 + Succinate in the cytosol. Fumarate reductase (EC 1.3.99.1), no gene assigned.
- Fumarate + H2O ⇌ L-Malate in the cytosol. Fumarase (EC 4.2.1.2), encoded by WP_019038073.1.
- L-Malate + NAD+ ⇌ H+ + NADH + Oxaloacetate in the cytosol. Malate dehydrogenase (EC 1.1.1.37), encoded by WP_019038948.1.
- Acetyl-CoA + H2O + Oxaloacetate → Citrate + CoA + H+ in the cytosol. Citrate synthase (EC 2.3.3.3), encoded by WP_019039517.1.
- Citrate ⇌ Isocitrate in the cytosol. Aconitase (EC 4.2.1.3), encoded by WP_019038713.1 or WP_019038973.1.
- Cis-Aconitate + H2O ⇌ Isocitrate in the cytosol. Aconitase (half-reaction B, Isocitrate hydro-lyase) (EC 4.2.1.3), encoded by WP_019038713.1.
- Isocitrate + NADP+ ⇌ 2-Oxoglutarate + CO2 + NADPH in the cytosol. Isocitrate dehydrogenase (NADP) (EC 1.1.1.42), encoded by WP_019039269.1.
- 2-Oxoglutarate + H+ → CO2 + Succinic semialdehyde in the cytosol. 2 oxoglutarate decarboxylase (EC 4.1.1.71), encoded by WP_019038123.1 or WP_026302511.1.
- Citrate ⇌ Cis-Aconitate + H2O in the cytosol. Aconitase (half-reaction A, Citrate hydro-lyase) (EC 4.2.1.3), encoded by WP_019038713.1.